Organism: Musa acuminata
Source: BananaCyc enzyme list, placed on PMN pathways by enzyme name (computationally predicted pathway/genome database)

Reaction steps:
1. an acyl-[acyl-carrier protein] + H2O => a fatty acid + a soluble [acyl-carrier protein] + H+ (EC 3.1.2.14)
   enzyme: acyl-[acp] thioesterase, encoded by MA01_G22230, MA07_G24460, MA08_G10870

Genes (3): MA01_G22230, MA07_G24460, MA08_G10870

Pathway name: acyl-[acyl-carrier protein] thioesterase pathway

Identifier: PWY-5142
Synonyms: acyl-ACP thioesterase pathway; acyl-[acp] thioesterase pathway
Pathway class: Fatty Acid and Lipid Biosynthesis
Linked pathways: a fatty acid -> long-chain fatty acid activation
Evidence in the reference record: computational

Summary (from the reference record of this pathway):
Acyl-ACP thioesterase releases free fatty acids from Acyl-ACPs, synthesized from de novo fatty acid biosynthesis (see fatty acid elongation -- saturated). The reaction terminates fatty acid biosynthesis. In plants, fatty acid biosynthesis occurs in the plastid and thus requires plastid-localized acyl-ACP thioesterases. The main products of acyl-ACP thioesterase are oleate (C18:0) and to a lesser extent palmitate (C16:0) in the vegetative tissues of all plants. The released free fatty acids are re-esterified to coenzyme A in the plastid envelope and exported out of plastid. There are two isoforms of acyl-ACP thioesterase, FatA and FatB. Substrate specificity of these isoforms determines the chain length and level of saturated fatty acids in plants. The highest activity of FatA is with C18:1-ACP. FatA has very low activities towards other acyl-ACPs when compared with C18:1-ACP. FatB has highest activity with C16:0-ACP. It also has significant high activity with C18:1-ACP, followed by C18:0-ACP and C16:1-ACP. Kinetics studies of FatA and FatB indicate that their substrate specificities with different acyl-ACPs came from the Kcat values, rather than from Km. Km values of the two isoforms with different substrates are similar, in the micromolar order. Domain swapping of FatA and FatB indicates the N-terminus of the isoforms determines their substrate specificities[PMID 12061798]. For those plants which predominantly accumulate medium-chain length saturated fatty acids in seeds, they evolved with specialized FatB and/or FatA thioesterases[PMID 11337402]. For example, laurate (12:0) is the predominant seed oil in coconut. Correspondingly, the medium-chain specific acyl-ACP thioesterase activity was detected in coconut seeds.
